# Nicotinate and nicotinamide metabolism - Pseudomonas phytophila
KEGG pathway ppao00760
Organism: Pseudomonas phytophila (Prokaryotes > Bacteria > other Gammaproteobacteria > Pseudomonas)
Derived from the reference map by orthology, which does not show that the pathway is active here.
Class: Metabolism > Metabolism of cofactors and vitamins

Nicotinate degradation, nicotinate => fumarate (module M00622, complete in this genome)
Step 1: Nicotinate => 6-Hydroxynicotinate. Nicotinate + H2O + 2 Ferricytochrome <=> 6-Hydroxynicotinate + 2 Ferrocytochrome + 2 H+ (R09473, EC 1.17.2.1). Catalysed by nicotinate dehydrogenase subunit A: K3169_11270; nicotinate dehydrogenase subunit B: K3169_11275.
Step 2: 6-Hydroxynicotinate => 2,5-Dihydroxypyridine. 6-Hydroxynicotinate + NADH + Oxygen + H+ <=> 2,5-Dihydroxypyridine + NAD+ + CO2 + H2O (R08764, EC 1.14.13.114). Catalysed by 6-hydroxynicotinate 3-monooxygenase: K3169_11255.
Step 3: 2,5-Dihydroxypyridine => N-Formylmaleamic acid. 2,5-Dihydroxypyridine + Oxygen <=> N-Formylmaleamic acid (R09125, EC 1.13.11.9). Catalysed by 2,5-dihydroxypyridine 5,6-dioxygenase: K3169_11260.
Step 4: N-Formylmaleamic acid => Maleamate. N-Formylmaleamic acid + H2O <=> Maleamate + Formate (R09126, EC 3.5.1.106). Catalysed by N-formylmaleamate deformylase: K3169_11250.
Step 5: Maleamate => Maleic acid. Maleic acid + Ammonia <=> Maleamate + H2O (R03540, EC 3.5.1.107). Catalysed by maleamate amidohydrolase: K3169_11245.
Step 6: Maleic acid <=> Fumarate (R01087, EC 5.2.1.1). Catalysed by maleate isomerase: K3169_26890.

NAD biosynthesis, aspartate => quinolinate => NAD (module M00115, complete in this genome)
Step 1: L-Aspartate => Iminoaspartate. L-Aspartate + Oxygen <=> Iminoaspartate + Hydrogen peroxide (R00481, EC 1.4.3.16). Catalysed by L-aspartate oxidase: nadB (K3169_06585).
Step 2: Iminoaspartate => Quinolinate. Quinolinate + 2 H2O + Orthophosphate <=> Iminoaspartate + Glycerone phosphate (R04292, EC 2.5.1.72). Catalysed by quinolinate synthase: nadA (K3169_08455).
Step 3: Quinolinate => Nicotinate D-ribonucleotide. Nicotinate D-ribonucleotide + Diphosphate + CO2 <=> Quinolinate + 5-Phospho-alpha-D-ribose 1-diphosphate (R03348, EC 2.4.2.19). Catalysed by nicotinate-nucleotide pyrophosphorylase (carboxylating): nadC (K3169_05205).
Step 4: Nicotinate D-ribonucleotide <=> Deamino-NAD+. ATP + Nicotinate D-ribonucleotide <=> Diphosphate + Deamino-NAD+ (R03005, EC 2.7.7.18). Catalysed by nicotinate-nucleotide adenylyltransferase: nadD (K3169_26670).
Step 5: Deamino-NAD+ => NAD+. ATP + Deamino-NAD+ + Ammonia <=> AMP + Diphosphate + NAD+ (R00189, EC 6.3.1.5). Catalysed by NAD+ synthase: nadE (K3169_03790).

Further reactions
Succinate semialdehyde => Succinate. Succinate semialdehyde + NAD+ + H2O <=> Succinate + NADH + H+ (R00713, EC 1.2.1.16, 1.2.1.24). Catalysed by succinate-semialdehyde dehydrogenase / glutarate-semialdehyde dehydrogenase: gabD (K3169_01205), K3169_10380, K3169_13350, K3169_17530; succinate-semialdehyde dehydrogenase: K3169_19485.
Succinate semialdehyde => Succinate. Succinate semialdehyde + NADP+ + H2O <=> Succinate + NADPH + H+ (R00714, EC 1.2.1.16, 1.2.1.79). Catalysed by succinate-semialdehyde dehydrogenase / glutarate-semialdehyde dehydrogenase: gabD, K3169_10380, K3169_13350, K3169_17530; succinate-semialdehyde dehydrogenase: K3169_19485.
Nicotinate D-ribonucleotide <=> Nicotinate. Nicotinate D-ribonucleotide + Diphosphate + ADP + Orthophosphate <=> Nicotinate + 5-Phospho-alpha-D-ribose 1-diphosphate + ATP + H2O + H+ (R01724, EC 6.3.4.21). Catalysed by nicotinate phosphoribosyltransferase: pncB (K3169_03795).
Nicotinate D-ribonucleotide => Nicotinate D-ribonucleoside. Nicotinate D-ribonucleotide + H2O <=> Nicotinate D-ribonucleoside + Orthophosphate (R03346, EC 3.1.3.5). Catalysed by 5'-nucleotidase: K3169_19550; 5'/3'-nucleotidase: surE (K3169_08130).
Deamino-NAD+ => Nicotinate D-ribonucleotide. Deamino-NAD+ + H2O <=> AMP + Nicotinate D-ribonucleotide (R03004, EC 3.6.1.22, 3.6.1.9). Catalysed by NAD+ diphosphatase: nudC (K3169_13600); nucleoside triphosphate diphosphatase: mazG (K3169_22425).
Nicotinamide => Nicotinate. Nicotinamide + H2O <=> Nicotinate + Ammonia (R01268, EC 3.5.1.19). Catalysed by nicotinamidase/pyrazinamidase: pncA (K3169_18390).
NAD+ => Nicotinamide D-ribonucleotide. NAD+ + H2O <=> AMP + Nicotinamide D-ribonucleotide (R00103, EC 3.6.1.22, 3.6.1.9). Catalysed by NAD+ diphosphatase: nudC; nucleoside triphosphate diphosphatase: mazG.
Nicotinamide D-ribonucleotide <=> NAD+. ATP + Nicotinamide D-ribonucleotide <=> Diphosphate + NAD+ (R00137, EC 2.7.7.18). Catalysed by nicotinate-nucleotide adenylyltransferase: nadD.
NAD+ => NADP+. ATP + NAD+ <=> ADP + NADP+ (R00104, EC 2.7.1.23). Catalysed by NAD+ kinase: K3169_09780.
NAD+ <=> NADP+. NADPH + NAD+ <=> NADP+ + NADH (R00112, EC 1.6.1.1). Catalysed by NAD(P) transhydrogenase: sthA (K3169_11810).
NAD+ => Nicotinamide. NAD+ + Histone N6-acetyl-L-lysine + H2O <=> Nicotinamide + Histone-L-lysine + O-Acetyl-ADP-ribose + H+ (R10633, EC 2.3.1.286). Catalysed by NAD-dependent protein deacetylase/lipoamidase: K3169_22380.
NAD+ => Nicotinamide. NAD+ + Protein N6-acetyl-L-lysine + H2O <=> Nicotinamide + Protein lysine + O-Acetyl-ADP-ribose + H+ (R10634, EC 2.3.1.286). Catalysed by NAD-dependent protein deacetylase/lipoamidase: K3169_22380.
NAD+ <=> NADP+. NADPH + NAD+ + H+ <=> NADP+ + NADH + H+ (R13176, EC 7.1.1.1). Catalysed by proton-translocating NAD(P)+ transhydrogenase subunit alpha: K3169_28510, K3169_28515; proton-translocating NAD(P)+ transhydrogenase subunit beta: K3169_28520.
Nicotinamide D-ribonucleotide => Nicotinate D-ribonucleotide. Nicotinamide D-ribonucleotide + H2O <=> Nicotinate D-ribonucleotide + Ammonia (R02322, EC 3.5.1.42). Catalysed by nicotinamide-nucleotide amidase: K3169_08160.
Nicotinamide D-ribonucleotide => Nicotinamide-beta-riboside. Nicotinamide D-ribonucleotide + H2O <=> Nicotinamide-beta-riboside + Orthophosphate (R02323, EC 3.1.3.5). Catalysed by 5'-nucleotidase: K3169_19550; 5'/3'-nucleotidase: surE.

Modules complete in this genome
NAD biosynthesis, aspartate => quinolinate => NAD (M00115)
Nicotinate degradation, nicotinate => fumarate (M00622)
